A KEGG organism pathway
Organism: Pigmentibacter sp. JX0631 (Prokaryotes > Bacteria > Bdellovibrionota > Pigmentibacter)
Projected from a reference pathway through KEGG orthologs, so not all of it need apply to this organism.

[Interactions and regulation (reference wiring, genes placed by orthology)]
QEJ31_14000 [acrA] binds QEJ31_13995 [acrB].
The complex of QEJ31_14000 [acrA] + QEJ31_13995 [acrB] binds QEJ31_02290 [tolC].
lpxA activates KDO2-lipid A.

[Genes]
QEJ31_06675: sulfatase-like hydrolase/transferase [K03760; EC 2.7.8.43]
QEJ31_05075: Do family serine endopeptidase [K04771; EC 3.4.21.107]
QEJ31_11230: peptidylprolyl isomerase [K03767; EC 5.2.1.8]
QEJ31_14000: efflux RND transporter periplasmic adaptor subunit [K03585]
QEJ31_13995: efflux RND transporter permease subunit [K18138]
QEJ31_02290: TolC family protein [K12340]
lpxA (QEJ31_06075): acyl-ACP--UDP-N-acetylglucosamine O-acyltransferase [K00677; EC 2.3.1.129]

The pathway described above: Cationic antimicrobial peptide (CAMP) resistance - Pigmentibacter sp. JX0631
KEGG pathway pij01503
Class: Human Diseases > Drug resistance: antimicrobial
